A6IXY6
Organism: Rattus norvegicus (translated from human by orthology)
Identifier: A6IXY6

Regulation collected from pathway and interaction resources:
Ctnnb1 activates A6IXY6 [BioGRID, HINT, HPRD, InnateDB, IntAct, Lit-BM-17, NetPath, SIGNOR, SPIKE, SignaLink3, Wang; PMID 11713476, 12657632, 18799618, 22080605, 24876153, 26122848, 28320874, 31027497, 15060161, 17318191, 17412698, 17875931, 17983804, 20126258, 21103407, 21743491, 22699938, 24846398, 25402006, 26123998, 29361949, 30691485, 12944908, 16007074, 16724116, 18595660, 12727872, 15331612, 15525529, 15665104, 17072306, 17909039, 17962194, 18281465, 23449499, 24532795, 24798214, 12799378, 11713475, 23331499, 9308964]
Id2 (DNA-binding protein inhibitor ID-2) inhibits A6IXY6 [HINT, HPRD, IntAct, Lit-BM-17, SIGNOR, SPIKE, Wang; PMID 16549780, 33961781, 8576241, 9242638, 9584154, 11591653, 25609649, 16189514, 8999959]
Id1 (DNA-binding protein inhibitor ID-1) inhibits A6IXY6 [HINT, HPRD, HuRI, IntAct, Lit-BM-17, SIGNOR, SPIKE, Wang; PMID 33961781, 9242638, 9584154, 11591653, 21988832, 25609649, 11756408]
Id3 (DNA-binding protein inhibitor ID-3) inhibits A6IXY6 [DIP, HINT, HPRD, HuRI, IntAct, Lit-BM-17, SIGNOR, SPIKE, Wang; PMID 8999959, 33961781, 9242638, 11591653, 25416956, 25609649, 16189514]
Nlk (Serine/threonine-protein kinase NLK) inhibits A6IXY6 [ACSN, PhosphoPoint, SIGNOR, SPIKE; PMID 11274345, 14960582, 18855897, 20194509, 2861485, 12556497]
Nlkl1 inhibits A6IXY6 [ACSN, PhosphoPoint, SIGNOR, SPIKE; PMID 11274345, 14960582, 18855897, 20194509, 2861485, 12556497]
Pias4 activates A6IXY6 [HINT, Lit-BM-17, SPIKE, Wang; PMID 15831457, 12727872, 20211142]
Jun (Transcription factor Jun) activates A6IXY6 [HPRD, SIGNOR, SignaLink3; PMID 16007074, 23331499]
Csnk2a1 (Casein kinase II subunit alpha) acts on A6IXY6 [PhosphoSite, phosphoELM; PMID 11711551]
Foxo1 (Forkhead box protein O1) inhibits A6IXY6 [SIGNOR; PMID 18250171]
Signalling regulators without a cited paper, each activates A6IXY6: A0A8I6GCP2, A6KCA8, Fzd1, Gsk3a, Lrp6 [Wang]
Ctnnb1 induces transcription of A6IXY6 [TFactS; PMID 11943708, 12086873, 13679048, 15806138]
A6HID6 represses transcription of A6IXY6 [GEREDB, JASPAR, RegNetwork, SIGNOR, TRED, TRRUST, DoRothEA confidence A; PMID 15126340, 15928669]
A0A0G2JSI8 regulates transcription of A6IXY6 [HTRIdb; PMID 20610535]
A6HIF3 represses transcription of A6IXY6 [TRRUST, DoRothEA confidence D; PMID 15126340]
Bcl11a induces transcription of A6IXY6 [Pavlidis2021, ReMap, DoRothEA confidence D; PMID 24591644]
Egr1 induces transcription of A6IXY6 [GEREDB, PAZAR, TFactS, TRRUST, DoRothEA confidence A; PMID 18798221]
Foxo1 (Forkhead box protein O1) induces transcription of A6IXY6 [ReMap, TFactS, DoRothEA confidence D; PMID 17254969]
Foxp3 regulates transcription of A6IXY6 [HTRIdb; PMID 20554955]
Lef1 induces transcription of A6IXY6 [TRRUST, DoRothEA confidence D; PMID 19174556]
Pgr induces transcription of A6IXY6 [HTRI, HTRIdb, DoRothEA confidence D; PMID 20034404]
Runx3 induces transcription of A6IXY6 [ReMap, TRRUST, DoRothEA confidence A; PMID 24447505]
Tp53 (Cellular tumor antigen p53) represses transcription of A6IXY6 [JASPAR, PAZAR, TFactS, DoRothEA confidence C; PMID 14990988]
Tp63 (Tumor protein 63) induces transcription of A6IXY6 [ReMap, TRRUST, DoRothEA confidence A; PMID 22232078]
Vhl (von Hippel-Lindau disease tumor suppressor) induces transcription of A6IXY6 [TRRUST; PMID 16407833]
Zic2 represses transcription of A6IXY6 [TRRUST, DoRothEA confidence D; PMID 21908606]
Binding partners, no direction known: A0A0G2JWM6 [HINT, HuRI; PMID 33961781]; A0A8I6B409 [HPRD, SPIKE; PMID 10757985, 16189514]; A6HA99 [HINT, HuRI; PMID 33961781]; A6HAP3 [HINT, HuRI; PMID 33961781]; A6HB91 [HINT, HuRI, IntAct; PMID 33961781, 25416956]; A6IXY6 [HINT, HPRD, Lit-BM-17; PMID 10903890, 15351717, 31081034, 8999959, 9668116, 25609649]; A6JT23 [HuRI, IntAct; PMID 25416956, 31515488]; A6JYZ6 [HINT, IntAct; PMID 25910212, 25416956, 31515488]; A6K3I4 [HINT, HuRI; PMID 33961781]; A6KDP8 [HINT, IntAct; PMID 33961781, 9242638, 25416956]; Ascl1 [HINT, HPRD, IntAct, Lit-BM-17, SPIKE; PMID 10903890, 33961781, 17145710]; Ascl3 [HINT, HuRI; PMID 33961781]; Calm1 [HPRD, SPIKE; PMID 10757985, 16189514]; Calm2 [HPRD, SPIKE; PMID 10757985, 16189514]; Calm2-ps2 [HPRD, SPIKE; PMID 10757985, 16189514]; Cdc73 [HPRD, SPIKE; PMID 16630820, 17145710]; Ctbp1 [Lit-BM-17, SPIKE, Wang; PMID 20211142, 24722188, 12711682]; Efhc1 [HINT, HuRI, IntAct; PMID 25910212, 25416956, 31515488, 32296183]; Ep300 [HPRD, SPIKE, Wang; PMID 17410209]; Figla [HINT, HuRI; PMID 33961781]; Hand2 [HINT, IntAct; PMID 33961781, 25416956]; Id4 [HINT, HPRD; PMID 11756408, 33961781, 37207277]; Jup [HINT, HPRD, SPIKE; PMID 14517306, 14661054, 16306047]; Msc [HINT, HPRD, HuRI, SPIKE; PMID 9584154, 16189514]; Myod1 [HINT, HPRD; PMID 8576241, 8999959]; Nek6 [HuRI, IntAct; PMID 25416956, 29892012]; Neurod1 [HINT, HPRD, HuRI; PMID 33961781, 11591653]; Neurog1 [HINT, IntAct; PMID 33961781, 25416956]; Neurog3 [HINT, HuRI, IntAct; PMID 33961781, 32296183]; Runx1t1 [HINT, HPRD, SPIKE; PMID 33961781, 37207277, 15333839, 16713569]
Binding partners, no direction known: Sgf29 [HINT, HuRI, IntAct; PMID 33961781, 25416956]; Tal1 [HINT, IntAct, Lit-BM-17; PMID 33961781, 8576241, 9242638, 9824680, 16407974]; Tle1 [Lit-BM-17, Wang; PMID 24596249]; Tle5 [InnateDB, Wang; PMID 25416956]; Twist1 [HINT, IntAct; PMID 19534813, 25402006, 33961781, 38262408]; Twist2 [HINT, IntAct; PMID 33961781, 25416956]; Xrcc6 [HPRD, SPIKE; PMID 17283121]